Polypeptide chain elongation in Paenibacillus antarcticus

Class: Protein biosynthesis. Proteins placed by automatic annotation (unreviewed entries).

Other members. Genes: efp (PBAT_10290, A0A168P5P1)
